Complex: Predicted complex CYYR1-MAGI1-PRRG4
Organism: Homo sapiens
Complex Portal accession: CPX-13484

Components:
1. CYYR1 (Cysteine and tyrosine-rich protein 1, UniProt Q96J86)
2. MAGI1 (Membrane-associated guanylate kinase, WW and PDZ domain-containing protein 1, UniProt Q96QZ7)
3. PRRG4 (Transmembrane gamma-carboxyglutamic acid protein 4, UniProt Q9BZD6)

hu.MAP: huMAP3_01111.1
Evidence: machine learning method evidence used in automatic assertion (ECO:0008004)